Organism: Cenchrus purpureus
Source: MapMan bin assignment (PLAZA 5.0)

Genes assigned to this bin (9):
GWHGAORA006669 GWHGAORA006670 GWHGAORA006671 GWHGAORA049099 GWHGAORA049101 GWHGAORA049102 GWHGAORA049103 GWHGAORA049114 GWHGAORA049116

MapMan bin: Nucleotide metabolism > purines > extracellular ATP > adenosine proton symporter (ENT3)
Identifier: 6.1.6.3
Parent bin: Nucleotide metabolism > purines > extracellular ATP
